One subsystem of EMBL GEMs Oceanibulbus indolifex HEL 45, a genome-scale metabolic model of Oceanibulbus indolifex HEL 45: 55 reactions and 44 genes.
The model file names no subsystems; reactions are grouped by the subsystem or pathway that their identifiers have in BiGG, VMH, KEGG or MetaCyc, so a group may be only a fragment of its pathway.

reaction | equation | compartment | EC | gene rule | PMID
Acyl-CoA dehydrogenase (butanoyl-CoA) | Butanoyl-CoA + FAD ⇌ Crotonoyl-CoA + FADH2 | cytosol | 1.3.99.3 | WP_007117713.1 or WP_007117714.1 or WP_007117769.1 or WP_007118906.1 or WP_007119073.1 or WP_007120029.1 or WP_007120593.1 | -
3-hydroxyacyl-CoA dehydratase (3-hydroxybutanoyl-CoA) | (S)-3-Hydroxybutanoyl-CoA ⇌ Crotonoyl-CoA + H2O | cytosol | 4.2.1.55 | WP_007117711.1 or WP_007117716.1 or WP_007118329.1 or WP_007118615.1 or WP_007118627.1 or WP_007118904.1 or WP_007120030.1 or WP_009827030.1 or WP_083804573.1 | -
Acyl-CoA dehydrogenase (hexanoyl-CoA) | FAD + Hexanoyl-CoA (n-C6:0CoA) ⇌ FADH2 + Trans-Hex-2-enoyl-CoA | cytosol | 1.3.99.3 | WP_007117713.1 or WP_007117714.1 or WP_007117769.1 or WP_007118906.1 or WP_007119073.1 or WP_007120029.1 or WP_007120593.1 | -
3-hydroxyacyl-CoA dehydratase (3-hydroxyhexanoyl-CoA) | (S)-3-Hydroxyhexanoyl-CoA ⇌ H2O + Trans-Hex-2-enoyl-CoA | cytosol | 4.2.1.74 | WP_007117711.1 or WP_007118329.1 or WP_007118615.1 or WP_007118627.1 or WP_007118721.1 or WP_007118904.1 or WP_007120030.1 or WP_009827030.1 or WP_083804573.1 | -
Acyl-CoA dehydrogenase (octanoyl-CoA) | FAD + Octanoyl-CoA (n-C8:0CoA) ⇌ FADH2 + Trans-Oct-2-enoyl-CoA | cytosol | 1.3.99.3 | WP_007117713.1 or WP_007117714.1 or WP_007117769.1 or WP_007118906.1 or WP_007119073.1 or WP_007120029.1 or WP_007120593.1 | -
3-hydroxyacyl-CoA dehydratase (3-hydroxyoctanoyl-CoA) | (S)-3-Hydroxyoctanoyl-CoA ⇌ H2O + Trans-Oct-2-enoyl-CoA | cytosol | 4.2.1.74 | WP_007117711.1 or WP_007118329.1 or WP_007118615.1 or WP_007118627.1 or WP_007118721.1 or WP_007118904.1 or WP_007120030.1 or WP_009827030.1 or WP_083804573.1 | -
Acyl-CoA dehydrogenase (dodecanoyl-CoA) | Dodecanoyl-CoA (n-C12:0CoA) + FAD → Trans-Dodec-2-enoyl-CoA + FADH2 | cytosol | 1.3.99.3 | WP_007117713.1 or WP_007117714.1 or WP_007117769.1 or WP_007118906.1 or WP_007119073.1 or WP_007120029.1 or WP_007120593.1 | -
3-hydroxyacyl-CoA dehydratase (3-hydroxydodecanoyl-CoA) | (S)-3-Hydroxydodecanoyl-CoA ⇌ Trans-Dodec-2-enoyl-CoA + H2O | cytosol | 4.2.1.74 | WP_007117711.1 or WP_007118329.1 or WP_007118615.1 or WP_007118627.1 or WP_007118904.1 or WP_007120030.1 or WP_009827030.1 or WP_083804573.1 | -
Acyl-CoA dehydrogenase (tetradecanoyl-CoA) | FAD + Tetradecanoyl-CoA (n-C14:0CoA) ⇌ FADH2 + Trans-Tetradec-2-enoyl-CoA | cytosol | 1.3.99.3 | WP_007117713.1 or WP_007117714.1 or WP_007117769.1 or WP_007118906.1 or WP_007119073.1 or WP_007120029.1 or WP_007120593.1 | -
3-cis-2-trans-enoyl-CoA isomerase | Tetradecenoyl-CoA (n-C14:1CoA) ⇌ Trans-Tetradec-2-enoyl-CoA | cytosol | 5.3.3.8 | WP_007117711.1 or WP_007118615.1 or WP_007118627.1 or WP_007120030.1 or WP_009827030.1 or WP_083804573.1 | -
3-hydroxyacyl-CoA dehydratase (3-hydroxytetradecanoyl-CoA) | (S)-3-Hydroxytetradecanoyl-CoA ⇌ H2O + Trans-Tetradec-2-enoyl-CoA | cytosol | 4.2.1.74 | WP_007117711.1 or WP_007118329.1 or WP_007118615.1 or WP_007118627.1 or WP_007118721.1 or WP_007118904.1 or WP_007120030.1 or WP_009827030.1 or WP_083804573.1 | -
Acyl-CoA dehydrogenase (octadecanoyl-CoA) | FAD + Stearoyl-CoA (n-C18:0CoA) ⇌ FADH2 + Trans-Octadec-2-enoyl-CoA | cytosol | - | WP_007117713.1 or WP_007117714.1 or WP_007117769.1 or WP_007118906.1 or WP_007119073.1 or WP_007120029.1 or WP_007120593.1 | -
3-cis-2-trans-enoyl-CoA isomerase | Octadecenoyl-CoA (n-C18:1CoA) ⇌ Trans-Octadec-2-enoyl-CoA | cytosol | 5.3.3.8 | WP_007117711.1 or WP_007118615.1 or WP_007118627.1 or WP_007120030.1 or WP_009827030.1 or WP_083804573.1 | -
3-hydroxyacyl-CoA dehydratase (3-hydroxyoctadecanoyl-CoA) | (S)-3-Hydroxyoctadecanoyl-CoA ⇌ H2O + Trans-Octadec-2-enoyl-CoA | cytosol | 4.2.1.134 | WP_007117711.1 or WP_007118615.1 or WP_007118627.1 or WP_007118904.1 or WP_007120030.1 or WP_009827030.1 or WP_083804573.1 | -
3-cis-2-trans-enoyl-CoA isomerase | Hexadecenoyl-CoA (n-C16:1CoA) ⇌ Trans-Hexadec-2-enoyl-CoA | cytosol | 5.3.3.8 | WP_007117711.1 or WP_007118615.1 or WP_007118627.1 or WP_007120030.1 or WP_009827030.1 or WP_083804573.1 | -
Acyl-CoA dehydrogenase (hexadecanoyl-CoA) | FAD + Palmitoyl-CoA (n-C16:0CoA) ⇌ FADH2 + Trans-Hexadec-2-enoyl-CoA | cytosol | 1.3.99.3 | WP_007117713.1 or WP_007117714.1 or WP_007117769.1 or WP_007118906.1 or WP_007119073.1 or WP_007120029.1 or WP_007120593.1 | -
3-hydroxyacyl-CoA dehydratase (3-hydroxyhexadecanoyl-CoA) | (S)-3-Hydroxyhexadecanoyl-CoA ⇌ H2O + Trans-Hexadec-2-enoyl-CoA | cytosol | 4.2.1.74 | WP_007117711.1 or WP_007118329.1 or WP_007118615.1 or WP_007118627.1 or WP_007118721.1 or WP_007118904.1 or WP_007120030.1 or WP_009827030.1 or WP_083804573.1 | -
Acetyl-CoA C-acetyltransferase | 2 Acetyl-CoA ⇌ Acetoacetyl-CoA + CoA | cytosol | 2.3.1.9 | WP_007117715.1 or WP_007118107.1 or WP_007118524.1 or WP_007118905.1 or WP_007118976.1 or WP_007119069.1 or WP_007121260.1 | -
3-hydroxyacyl-CoA dehydrogenase (acetoacetyl-CoA) | Acetoacetyl-CoA + H+ + NADH ⇌ (S)-3-Hydroxybutanoyl-CoA + NAD+ | cytosol | 1.1.1.35 | WP_007117768.1 or WP_007118031.1 or WP_007118904.1 or WP_009827030.1 | -
3-hydroxyacyl-CoA dehydrogenase (acetoacetyl-CoA) | (S)-3-Hydroxybutanoyl-CoA + NAD+ → Acetoacetyl-CoA + H+ + NADH | cytosol | 1.1.1.35 | WP_007117716.1 or WP_007118904.1 or WP_007119770.1 or WP_009827030.1 | -
3-ketoacyl-CoA thiolase | Acetoacetyl-CoA + CoA → 2 Acetyl-CoA | cytosol | 2.3.1.9 | WP_007118747.1 or WP_007118905.1 | -
Acetyl-CoA C-acyltransferase (butanoyl-CoA) (r) | Acetyl-CoA + Butanoyl-CoA ⇌ 3-Oxohexanoyl-CoA + CoA | cytosol | 2.3.1.9 | WP_007118107.1 or WP_007118905.1 or WP_007118976.1 or WP_007119069.1 | -
3-hydroxyacyl-CoA dehydrogenase (3-oxohexanoyl-CoA) | 3-Oxohexanoyl-CoA + H+ + NADH ⇌ (S)-3-Hydroxyhexanoyl-CoA + NAD+ | cytosol | 1.1.1.35 | WP_007117768.1 or WP_007118031.1 or WP_007118904.1 or WP_009827030.1 | -
3-hydroxyacyl-CoA dehydrogenase (3-oxohexanoyl-CoA) | (S)-3-Hydroxyhexanoyl-CoA + NAD+ → 3-Oxohexanoyl-CoA + H+ + NADH | cytosol | 1.1.1.35 | WP_007118904.1 or WP_007119770.1 or WP_009827030.1 | -
Acetyl-CoA C-acyltransferase (hexanoyl-CoA) (r) | Acetyl-CoA + Hexanoyl-CoA (n-C6:0CoA) ⇌ 3-Oxooctanoyl-CoA + CoA | cytosol | 2.3.1.9 | WP_007118107.1 or WP_007118905.1 or WP_007119069.1 | -
3-hydroxyacyl-CoA dehydrogenase (3-oxooctanoyl-CoA) | 3-Oxooctanoyl-CoA + H+ + NADH ⇌ (S)-3-Hydroxyoctanoyl-CoA + NAD+ | cytosol | 1.1.1.35 | WP_007117768.1 or WP_007118031.1 or WP_007118904.1 or WP_009827030.1 | -
3-hydroxyacyl-CoA dehydrogenase (3-oxooctanoyl-CoA) | (S)-3-Hydroxyoctanoyl-CoA + NAD+ → 3-Oxooctanoyl-CoA + H+ + NADH | cytosol | 1.1.1.35 | WP_007118904.1 or WP_007119770.1 or WP_009827030.1 | -
Acetyl-CoA C-acyltransferase (octanoyl-CoA) (r) | Acetyl-CoA + Octanoyl-CoA (n-C8:0CoA) ⇌ 3-Oxodecanoyl-CoA + CoA | cytosol | 2.3.1.9 | WP_007118107.1 or WP_007118905.1 or WP_007119069.1 | -
3-hydroxyacyl-CoA dehydrogenase (3-oxodecanoyl-CoA) | 3-Oxodecanoyl-CoA + H+ + NADH ⇌ (S)-3-Hydroxydecanoyl-CoA + NAD+ | cytosol | 1.1.1.35 | WP_007117768.1 or WP_007118031.1 or WP_007118904.1 or WP_009827030.1 | -
3-hydroxyacyl-CoA dehydratase (3-hydroxydecanoyl-CoA) | (S)-3-Hydroxydecanoyl-CoA ⇌ Trans-Dec-2-enoyl-CoA + H2O | cytosol | 4.2.1.74 | WP_007117711.1 or WP_007118329.1 or WP_007118615.1 or WP_007118627.1 or WP_007118721.1 or WP_007118904.1 or WP_007120030.1 or WP_009827030.1 or WP_083804573.1 | -
Acyl-CoA dehydrogenase (decanoyl-CoA) | Decanoyl-CoA (n-C10:0CoA) + FAD ⇌ Trans-Dec-2-enoyl-CoA + FADH2 | cytosol | 1.3.99.3 | WP_007117713.1 or WP_007117714.1 or WP_007117769.1 or WP_007118906.1 or WP_007119073.1 or WP_007120029.1 or WP_007120593.1 | -
3-hydroxyacyl-CoA dehydrogenase (3-oxodecanoyl-CoA) | (S)-3-Hydroxydecanoyl-CoA + NAD+ → 3-Oxodecanoyl-CoA + H+ + NADH | cytosol | 1.1.1.35 | WP_007118904.1 or WP_007119770.1 or WP_009827030.1 | -
Acetyl-CoA C-acyltransferase (dodecanoyl-CoA) (r) | Acetyl-CoA + Dodecanoyl-CoA (n-C12:0CoA) ⇌ 3-Oxotetradecanoyl-CoA + CoA | cytosol | 2.3.1.9 | WP_007118107.1 or WP_007118905.1 or WP_007119069.1 | -
3-hydroxyacyl-CoA dehydrogenase (3-oxotetradecanoyl-CoA) | 3-Oxotetradecanoyl-CoA + H+ + NADH ⇌ (S)-3-Hydroxytetradecanoyl-CoA + NAD+ | cytosol | 1.1.1.35 | WP_007117768.1 or WP_007118031.1 or WP_007118904.1 or WP_009827030.1 | -
3-hydroxyacyl-CoA dehydrogenase (3-oxotetradecanoyl-CoA) | (S)-3-Hydroxytetradecanoyl-CoA + NAD+ → 3-Oxotetradecanoyl-CoA + H+ + NADH | cytosol | 1.1.1.35 | WP_007118904.1 or WP_007119770.1 or WP_009827030.1 | -
Acetyl-CoA C-acyltransferase (tetradecanoyl-CoA) (r) | Acetyl-CoA + Tetradecanoyl-CoA (n-C14:0CoA) ⇌ 3-Oxohexadecanoyl-CoA + CoA | cytosol | 2.3.1.9 | WP_007118107.1 or WP_007118905.1 or WP_007119069.1 | -
3-hydroxyacyl-CoA dehydrogenase (3-oxohexadecanoyl-CoA) | 3-Oxohexadecanoyl-CoA + H+ + NADH ⇌ (S)-3-Hydroxyhexadecanoyl-CoA + NAD+ | cytosol | 1.1.1.35 | WP_007117768.1 or WP_007118031.1 or WP_007118904.1 or WP_009827030.1 | -
3-hydroxyacyl-CoA dehydrogenase (3-oxohexadecanoyl-CoA) | (S)-3-Hydroxyhexadecanoyl-CoA + NAD+ → 3-Oxohexadecanoyl-CoA + H+ + NADH | cytosol | 1.1.1.35 | WP_007118904.1 or WP_007119770.1 or WP_009827030.1 | -
Acetyl-CoA acyltransferase (hexadecanoyl-CoA), (r) | 3-Oxooctadecanoyl-CoA + CoA ⇌ Acetyl-CoA + Palmitoyl-CoA (n-C16:0CoA) | cytosol | - | WP_007118905.1 or WP_007119069.1 | -
Acetyl-CoA carboxylase | Acetyl-CoA + ATP + Bicarbonate → ADP + H+ + Malonyl-CoA + Phosphate | cytosol | 6.4.1.2 | WP_007118137.1 and WP_007118210.1 and WP_007119994.1 and WP_007119995.1 | -
Malonyl-CoA-ACP transacylase | Acyl carrier protein + Malonyl-CoA ⇌ CoA + Malonyl-[acyl-carrier protein] | cytosol | 2.3.1.86 | WP_007119974.1 or (WP_007119970.1 and WP_007119974.1) | -
Fatty acid biosynthesis (n-C12:0) | Acetoacetyl-ACP + 14 H+ + 4 Malonyl-[acyl-carrier protein] + 10 NADPH → 4 Acyl carrier protein + 4 CO2 + Dodecanoyl-ACP (n-C12:0ACP) + 5 H2O + 10 NADP+ | cytosol | - | (WP_007119848.1 and WP_007119967.1 and WP_007119971.1 and WP_007120814.1) or (WP_007119848.1 and WP_007119971.1 and WP_007120814.1 and WP_007120817.1) | -
Acetyl-CoA ACP transacylase | Acyl carrier protein + Acetyl-CoA ⇌ Acetyl-ACP + CoA | cytosol | 2.3.1.86 | WP_007119778.1 or WP_007119967.1 or WP_007120817.1 or (WP_007119039.1 and WP_007119970.1) or (WP_007119778.1 and WP_007119970.1) | -
Beta-ketoacyl-ACP synthase | Acetyl-ACP + H+ + Malonyl-[acyl-carrier protein] → Acyl carrier protein + Acetoacetyl-ACP + CO2 | cytosol | 2.3.1.86 | WP_007119039.1 or WP_007119668.1 or WP_007119778.1 or WP_007119967.1 or WP_007120817.1 | -
Fatty acid biosynthesis (n-C14:0) | Acetoacetyl-ACP + 17 H+ + 5 Malonyl-[acyl-carrier protein] + 12 NADPH → 5 Acyl carrier protein + 5 CO2 + 6 H2O + Myristoyl-ACP (n-C14:0ACP) + 12 NADP+ | cytosol | - | (WP_007119456.1 and WP_007119668.1 and WP_007119848.1 and WP_007120429.1) or (WP_007119848.1 and WP_007119967.1 and WP_007119971.1 and WP_007120814.1) or (WP_007119848.1 and WP_007119971.1 and WP_007120814.1 and WP_007120817.1) | -
Fatty acid biosynthesis (n-C16:0) | Acetoacetyl-ACP + 20 H+ + 6 Malonyl-[acyl-carrier protein] + 14 NADPH → 6 Acyl carrier protein + 6 CO2 + 7 H2O + 14 NADP+ + Palmitoyl-ACP (n-C16:0ACP) | cytosol | - | (WP_007119456.1 and WP_007119668.1 and WP_007119848.1 and WP_007120429.1) or (WP_007119848.1 and WP_007119967.1 and WP_007119971.1 and WP_007120814.1) or (WP_007119848.1 and WP_007119971.1 and WP_007120814.1 and WP_007120817.1) | -
Fatty acid biosynthesis (n-C18:1) | Acetoacetyl-ACP + 22 H+ + 7 Malonyl-[acyl-carrier protein] + 15 NADPH → 7 Acyl carrier protein + 7 CO2 + 8 H2O + 15 NADP+ + Cis-octadec-11-enoyl-[acyl-carrier protein] (n-C18:1) | cytosol | - | WP_007119456.1 and WP_007119668.1 and WP_007119848.1 and WP_007120429.1 | -
3-hydroxy-myristoyl-ACP synthesis | Dodecanoyl-ACP (n-C12:0ACP) + 2 H+ + Malonyl-[acyl-carrier protein] + NADPH → (R)-3-Hydroxytetradecanoyl-[acyl-carrier protein] + Acyl carrier protein + CO2 + NADP+ | cytosol | - | (WP_007119967.1 and WP_007119971.1) or (WP_007119971.1 and WP_007120817.1) | -
Beta-ketoacyl-ACP synthase (2) | Acetyl-CoA + H+ + Malonyl-[acyl-carrier protein] → Acetoacetyl-ACP + CO2 + CoA | cytosol | 2.3.1.180 | WP_007119039.1 or WP_007119778.1 or WP_007119967.1 | -
Malonyl-ACP decarboxylase | H+ + Malonyl-[acyl-carrier protein] → Acetyl-ACP + CO2 | cytosol | 4.1.1.87 | WP_007119668.1 or WP_007119778.1 or WP_007119967.1 or WP_007120817.1 | -
Acetyl-CoA C-acyltransferase (decanoyl-CoA) (r) | 3-Oxododecanoyl-CoA + CoA → Acetyl-CoA + Decanoyl-CoA (n-C10:0CoA) | cytosol | 2.3.1.9 | WP_007118107.1 or WP_007118905.1 or WP_007119069.1 | -
3-hydroxyacyl-CoA dehydrogenase (3-oxododecanoyl-CoA) | 3-Oxododecanoyl-CoA + H+ + NADH ⇌ (S)-3-Hydroxydodecanoyl-CoA + NAD+ | cytosol | 1.1.1.35 | WP_007117768.1 or WP_007118031.1 or WP_007118904.1 or WP_009827030.1 | -
3-hydroxyacyl-CoA dehydrogenase (3-oxododecanoyl-CoA) | (S)-3-Hydroxydodecanoyl-CoA + NAD+ → 3-Oxododecanoyl-CoA + H+ + NADH | cytosol | 1.1.1.35 | WP_007118904.1 or WP_007119770.1 or WP_009827030.1 | -
3-hydroxyacyl-CoA dehydrogenase (3-oxooctadecanoyl-CoA), peroxisomal | 3-Oxooctadecanoyl-CoA + H+ + NADH ⇌ (S)-3-Hydroxyoctadecanoyl-CoA + NAD+ | cytosol | 1.1.1.35 | WP_007117768.1 or WP_007118031.1 or WP_007118904.1 or WP_009827030.1 | -
3-hydroxyacyl-CoA dehydrogenase (3-oxooctadecanoyl-CoA) | (S)-3-Hydroxyoctadecanoyl-CoA + NAD+ → 3-Oxooctadecanoyl-CoA + H+ + NADH | cytosol | 1.1.1.35 | WP_007118904.1 or WP_009827030.1 | -

Subsystem: Membrane Lipid Metabolism